Lipopolysaccharide biosynthesis in Kaistella flava (ex Peng et al. 2021)

Class: Bacterial outer membrane biogenesis. Proteins placed by automatic annotation (unreviewed entries).

Member: 3-deoxy-8-phosphooctulonate synthase (EC 2.5.1.55). Genes: Q73A0000_03355 (A0A7M2Y5E5)
  D-arabinose 5-phosphate + phosphoenolpyruvate + H2O = 3-deoxy-alpha-D-manno-2-octulosonate-8-phosphate + phosphate [RHEA:14053]
